A KEGG organism pathway
Organism: Numenius arquata (Eurasian curlew) (Eukaryotes > Animals > Birds > other Neoaves)
The steps and any description are KEGG's general ones. This genome's genes are matched to them by orthology.
Only part of this genome's gene assignments is listed here.

Interactions and regulation (reference wiring, genes placed by orthology):
- ZNF143/ZNF76 is linked to THAP11 (relation type not given).
- MMAB activates Cob(II)alamin by binding.
- Cobamide coenzyme activates MMUT.
- Cobamide coenzyme binds MMAA.
- MMAA binds MMUT.
- Hydroxocobalamin/Cyanocobalamin/Methylcobalamin activates MMACHC by binding.
- Cob(II)alamin binds MMADHC.
- Cob(II)alamin activates MMADHC by binding.
- MMADHC changes state to Cob(II)alamin.

Genes:
- MTR (141477212): 5-methyltetrahydrofolate--homocysteine methyltransferase [K00548; EC 2.1.1.13]
- MMAB (141472540): cob(I)alamin adenosyltransferase [K00798; EC 2.5.1.17]
- MMUT (141468308): methylmalonyl-CoA mutase [K01847; EC 5.4.99.2]
- ABCD4 (141466079): ATP-binding cassette, subfamily D (ALD), member 4 [K05678; EC 7.6.2.8]
- MMAA (141469538): GTPase [K07588; EC 3.6.5.-]
- PRDX1 (141467106): peroxiredoxin 1 [K13279; EC 1.11.1.24]
- LMBRD1 (141468415): LMBR1 domain-containing protein 1 [K14617]
- MMACHC (141467645): cyanocobalamin reductase (cyanide-eliminating) / alkylcobalamin dealkylase [K14618; EC 1.16.1.6, 2.5.1.151]
- ZNF143 (141465241): zinc finger protein 143/76 [K20828]
- ZNF76 (141475108): zinc finger protein 143/76 [K20828]
- THAP11 (141467123): THAP domain-containing protein 11 [K23211]
- MMADHC (141462774): cobalamin trafficking protein CblD [K26006]

This pathway is Cobalamin transport and metabolism - Numenius arquata (Eurasian curlew).
KEGG pathway narq04980
Class: Organismal Systems > Digestive system
